# Tyrosine metabolism - Rivularia sp. PCC 7116
KEGG pathway riv00350
Organism: Rivularia sp. PCC 7116 (Prokaryotes > Bacteria > Cyanobacteriota > Rivularia)
Genes are placed on KEGG's reference pathway by orthology. The organism may not use every step.
Class: Metabolism > Amino acid metabolism

## Reactions
- L-Tyrosine <=> 3-(4-Hydroxyphenyl)pyruvate. L-Tyrosine + 2-Oxoglutarate <=> 3-(4-Hydroxyphenyl)pyruvate + L-Glutamate (R00734, EC 2.6.1.1, 2.6.1.9). Catalysed by aspartate aminotransferase: Riv7116_4393; histidinol-phosphate aminotransferase: Riv7116_0571, Riv7116_0709.
- 3-(4-Hydroxyphenyl)pyruvate => Homogentisate. 3-(4-Hydroxyphenyl)pyruvate + Oxygen <=> Homogentisate + CO2 (R02521, EC 1.13.11.27). Catalysed by 4-hydroxyphenylpyruvate dioxygenase: Riv7116_5299.
- L-Tyrosine => 3,4-Dihydroxy-L-phenylalanine. L-Tyrosine + Oxygen <=> 3,4-Dihydroxy-L-phenylalanine + H2O (R00731, EC 1.14.18.1). Catalysed by tyrosinase: Riv7116_1881, Riv7116_3373, Riv7116_4784.
- 5,6-Dihydroxyindole => Indole-5,6-quinone. 2 5,6-Dihydroxyindole + Oxygen <=> 2 Indole-5,6-quinone + 2 H2O (R04884, EC 1.14.18.1). Catalysed by tyrosinase: Riv7116_1881, Riv7116_3373, Riv7116_4784.
- L-Tyrosine => Dopaquinone. 3,4-Dihydroxy-L-phenylalanine + L-Tyrosine + Oxygen <=> Dopaquinone + 3,4-Dihydroxy-L-phenylalanine + H2O (R02078, EC 1.14.18.1). Catalysed by tyrosinase: Riv7116_1881, Riv7116_3373, Riv7116_4784.
- 3-(4-Hydroxyphenyl)pyruvate <=> 2-Hydroxy-3-(4-hydroxyphenyl)propenoate (R03342, EC 5.3.2.1). Catalysed by phenylpyruvate tautomerase: Riv7116_1527.
- Succinate semialdehyde => Succinate. Succinate semialdehyde + NAD+ + H2O <=> Succinate + NADH + H+ (R00713, EC 1.2.1.16). Catalysed by succinate-semialdehyde dehydrogenase / glutarate-semialdehyde dehydrogenase: Riv7116_4054.
- Succinate semialdehyde => Succinate. Succinate semialdehyde + NADP+ + H2O <=> Succinate + NADPH + H+ (R00714, EC 1.2.1.16, 1.2.1.79). Catalysed by succinate-semialdehyde dehydrogenase / glutarate-semialdehyde dehydrogenase: Riv7116_4054.
- 3,4-Dihydroxyphenylethyleneglycol <=> 3,4-Dihydroxymandelaldehyde. 3,4-Dihydroxyphenylethyleneglycol + NAD+ <=> 3,4-Dihydroxymandelaldehyde + NADH + H+ (R04880, EC 1.1.1.1). Catalysed by S-(hydroxymethyl)glutathione dehydrogenase / alcohol dehydrogenase: Riv7116_2024.
